Valine, leucine and isoleucine degradation - Hippoglossus hippoglossus (Atlantic halibut)
KEGG pathway hhip00280
Organism: Hippoglossus hippoglossus (Atlantic halibut) (Eukaryotes > Animals > Fishes > other Teleostei)
Genes are placed on KEGG's reference pathway by orthology. The organism may not use every step.
Class: Metabolism > Amino acid metabolism

## Leucine degradation, leucine => acetoacetate + acetyl-CoA (module M00036, complete in this genome)
Step 1: L-Leucine <=> 4-Methyl-2-oxopentanoate. L-Leucine + 2-Oxoglutarate <=> 4-Methyl-2-oxopentanoate + L-Glutamate (R01090, EC 2.6.1.42). Catalysed by branched-chain amino acid aminotransferase: bcat1 (117757622), 117765931.
Step 2: 4-Methyl-2-oxopentanoate + Enzyme N6-(lipoyl)lysine => [Dihydrolipoyllysine-residue (2-methylpropanoyl)transferase] S-(3-methylbutanoyl)dihydrolipoyllysine. 4-Methyl-2-oxopentanoate + Thiamin diphosphate <=> 3-Methyl-1-hydroxybutyl-ThPP + CO2 (R07601, EC 1.2.4.4). Catalysed by 2-oxoisovalerate dehydrogenase E1 component subunit alpha: bckdha (117773246); 2-oxoisovalerate dehydrogenase E1 component subunit beta: bckdhb (117776903). Then: 3-Methyl-1-hydroxybutyl-ThPP + Enzyme N6-(lipoyl)lysine <=> [Dihydrolipoyllysine-residue (2-methylpropanoyl)transferase] S-(3-methylbutanoyl)dihydrolipoyllysine + Thiamin diphosphate (R07602, EC 1.2.4.4). Catalysed by 2-oxoisovalerate dehydrogenase E1 component subunit alpha: bckdha; 2-oxoisovalerate dehydrogenase E1 component subunit beta: bckdhb.
Step 3: [Dihydrolipoyllysine-residue (2-methylpropanoyl)transferase] S-(3-methylbutanoyl)dihydrolipoyllysine => 3-Methylbutanoyl-CoA + Enzyme N6-(dihydrolipoyl)lysine. 3-Methylbutanoyl-CoA + Enzyme N6-(dihydrolipoyl)lysine <=> CoA + [Dihydrolipoyllysine-residue (2-methylpropanoyl)transferase] S-(3-methylbutanoyl)dihydrolipoyllysine (R04097, EC 2.3.1.168). Catalysed by 2-oxoisovalerate dehydrogenase E2 component (dihydrolipoyl transacylase): dbt (117759835).
Step 4: Enzyme N6-(dihydrolipoyl)lysine => Enzyme N6-(lipoyl)lysine. Enzyme N6-(dihydrolipoyl)lysine + NAD+ <=> Enzyme N6-(lipoyl)lysine + NADH + H+ (R07618, EC 1.8.1.4). Catalysed by dihydrolipoyl dehydrogenase: dldh (117763089).
Step 5: From the product of step 3: 3-Methylbutanoyl-CoA => 3-Methylcrotonyl-CoA. 3-Methylbutanoyl-CoA + FAD <=> 3-Methylcrotonyl-CoA + FADH2 (R04095, EC 1.3.8.4, 1.3.8.7). Catalysed by acyl-CoA dehydrogenase: acadm (117778814); isovaleryl-CoA dehydrogenase: ivd (117755798).
Step 6: 3-Methylcrotonyl-CoA => 3-Methylglutaconyl-CoA. ATP + 3-Methylcrotonyl-CoA + HCO3- <=> ADP + Orthophosphate + 3-Methylglutaconyl-CoA (R04138, EC 6.4.1.4). Catalysed by 3-methylcrotonyl-CoA carboxylase alpha subunit: mccc1 (117760504); 3-methylcrotonyl-CoA carboxylase beta subunit: si:ch211-198n5.11 (117760856), mccc2 (117768067).
Step 7: 3-Methylglutaconyl-CoA <=> (S)-3-Hydroxy-3-methylglutaryl-CoA. (S)-3-Hydroxy-3-methylglutaryl-CoA <=> 3-Methylglutaconyl-CoA + H2O (R02085, EC 4.2.1.18). Catalysed by methylglutaconyl-CoA hydratase: auh (117771933).
Step 8: (S)-3-Hydroxy-3-methylglutaryl-CoA => Acetoacetate. (S)-3-Hydroxy-3-methylglutaryl-CoA <=> Acetyl-CoA + Acetoacetate (R01360, EC 4.1.3.4). Catalysed by hydroxymethylglutaryl-CoA lyase: hmgcl (117756118), hmgcll1 (117775992).

## Propanoyl-CoA metabolism, propanoyl-CoA => succinyl-CoA (module M00741, complete in this genome)
Step 1: Propanoyl-CoA => (S)-Methylmalonyl-CoA. ATP + Propanoyl-CoA + HCO3- <=> ADP + Orthophosphate + (S)-Methylmalonyl-CoA (R01859, EC 6.4.1.3). Catalysed by propionyl-CoA carboxylase alpha subunit: pcca (117775895); propionyl-CoA carboxylase beta subunit: pccb (117755614).
Step 2: (S)-Methylmalonyl-CoA <=> (R)-Methylmalonyl-CoA. (R)-Methylmalonyl-CoA <=> (S)-Methylmalonyl-CoA (R02765, EC 5.1.99.1). Catalysed by methylmalonyl-CoA/ethylmalonyl-CoA epimerase: mcee (117758752).
Step 3: (R)-Methylmalonyl-CoA <=> Succinyl-CoA (R00833, EC 5.4.99.2). Catalysed by methylmalonyl-CoA mutase: mut (117758141).

## Further reactions
  3-Methyl-2-oxobutanoic acid + Thiamin diphosphate => 2-Methyl-1-hydroxypropyl-ThPP. 3-Methyl-2-oxobutanoic acid + Thiamin diphosphate <=> 2-Methyl-1-hydroxypropyl-ThPP + CO2 (R07599, EC 1.2.4.4). Catalysed by 2-oxoisovalerate dehydrogenase E1 component subunit alpha: bckdha; 2-oxoisovalerate dehydrogenase E1 component subunit beta: bckdhb.
  2-Methyl-1-hydroxypropyl-ThPP + Enzyme N6-(lipoyl)lysine <=> [Dihydrolipoyllysine-residue (2-methylpropanoyl)transferase] S-(2-methylpropanoyl)dihydrolipoyllysine + Thiamin diphosphate (R07600, EC 1.2.4.4). Catalysed by 2-oxoisovalerate dehydrogenase E1 component subunit alpha: bckdha; 2-oxoisovalerate dehydrogenase E1 component subunit beta: bckdhb.
  (S)-3-Methyl-2-oxopentanoic acid + Thiamin diphosphate => 2-Methyl-1-hydroxybutyl-ThPP. (S)-3-Methyl-2-oxopentanoic acid + Thiamin diphosphate <=> 2-Methyl-1-hydroxybutyl-ThPP + CO2 (R07603, EC 1.2.4.4). Catalysed by 2-oxoisovalerate dehydrogenase E1 component subunit alpha: bckdha; 2-oxoisovalerate dehydrogenase E1 component subunit beta: bckdhb.
  Enzyme N6-(lipoyl)lysine + 2-Methyl-1-hydroxybutyl-ThPP => [Dihydrolipoyllysine-residue (2-methylpropanoyl)transferase] S-(2-methylbutanoyl)dihydrolipoyllysine + Thiamin diphosphate. 2-Methyl-1-hydroxybutyl-ThPP + Enzyme N6-(lipoyl)lysine <=> [Dihydrolipoyllysine-residue (2-methylpropanoyl)transferase] S-(2-methylbutanoyl)dihydrolipoyllysine + Thiamin diphosphate (R07604, EC 1.2.4.4). Catalysed by 2-oxoisovalerate dehydrogenase E1 component subunit alpha: bckdha; 2-oxoisovalerate dehydrogenase E1 component subunit beta: bckdhb.
  [Dihydrolipoyllysine-residue (2-methylpropanoyl)transferase] S-(2-methylbutanoyl)dihydrolipoyllysine => (S)-2-Methylbutanoyl-CoA + Enzyme N6-(dihydrolipoyl)lysine. (S)-2-Methylbutanoyl-CoA + Enzyme N6-(dihydrolipoyl)lysine <=> CoA + [Dihydrolipoyllysine-residue (2-methylpropanoyl)transferase] S-(2-methylbutanoyl)dihydrolipoyllysine (R03174, EC 2.3.1.168). Catalysed by 2-oxoisovalerate dehydrogenase E2 component (dihydrolipoyl transacylase): dbt.
  (S)-2-Methylbutanoyl-CoA => 2-Methylbut-2-enoyl-CoA. (S)-2-Methylbutanoyl-CoA + Acceptor <=> 2-Methylbut-2-enoyl-CoA + Reduced acceptor (R03172, EC 1.3.8.1, 1.3.8.5, 1.3.8.7). Catalysed by butyryl-CoA dehydrogenase: acads (117771921); acyl-CoA dehydrogenase: acadm; short-chain 2-methylacyl-CoA dehydrogenase: acadsb (117753123).
  2-Methylbut-2-enoyl-CoA => (2S,3S)-3-Hydroxy-2-methylbutanoyl-CoA. (2S,3S)-3-Hydroxy-2-methylbutanoyl-CoA <=> 2-Methylbut-2-enoyl-CoA + H2O (R04204, EC 4.2.1.17). Catalysed by enoyl-CoA hydratase: echs1 (117775955); enoyl-CoA hydratase / 3-hydroxyacyl-CoA dehydrogenase / 3,2-trans-enoyl-CoA isomerase: ehhadh (117755359); enoyl-CoA hydratase / long-chain 3-hydroxyacyl-CoA dehydrogenase: hadhab (117756355).
  (2S,3S)-3-Hydroxy-2-methylbutanoyl-CoA <=> 2-Methylacetoacetyl-CoA. (2S,3S)-3-Hydroxy-2-methylbutanoyl-CoA + NAD+ <=> 2-Methylacetoacetyl-CoA + NADH + H+ (R04203, EC 1.1.1.178, 1.1.1.35). Catalysed by 3-hydroxyacyl-CoA dehydrogenase: hadh (117768789); enoyl-CoA hydratase / 3-hydroxyacyl-CoA dehydrogenase / 3,2-trans-enoyl-CoA isomerase: ehhadh; 3-hydroxyacyl-CoA dehydrogenase / 3-hydroxy-2-methylbutyryl-CoA dehydrogenase: hsd17b10 (117765000).
  2-Methylacetoacetyl-CoA => Propanoyl-CoA + Acetyl-CoA. Propanoyl-CoA + Acetyl-CoA <=> CoA + 2-Methylacetoacetyl-CoA (R00927, EC 2.3.1.16). Catalysed by acetyl-CoA acyltransferase 2: acaa2 (117768157); acetyl-CoA acyltransferase: hadhb (117758687); acetyl-CoA acyltransferase 1: acaa1 (117764182).
  Acetyl-CoA <=> Acetoacetyl-CoA. 2 Acetyl-CoA <=> CoA + Acetoacetyl-CoA (R00238, EC 2.3.1.16, 2.3.1.9). Catalysed by acetyl-CoA C-acetyltransferase: acat2 (117758115), acat1 (117774364); acetyl-CoA acyltransferase 2: acaa2; acetyl-CoA acyltransferase: hadhb; acetyl-CoA acyltransferase 1: acaa1.
  Acetyl-CoA + Acetoacetyl-CoA => (S)-3-Hydroxy-3-methylglutaryl-CoA. (S)-3-Hydroxy-3-methylglutaryl-CoA + CoA <=> Acetyl-CoA + H2O + Acetoacetyl-CoA (R01978, EC 2.3.3.10). Catalysed by hydroxymethylglutaryl-CoA synthase: hmgcs1 (117771418).
  [Dihydrolipoyllysine-residue (2-methylpropanoyl)transferase] S-(2-methylpropanoyl)dihydrolipoyllysine => 2-Methylpropanoyl-CoA + Enzyme N6-(dihydrolipoyl)lysine. 2-Methylpropanoyl-CoA + Enzyme N6-(dihydrolipoyl)lysine <=> CoA + [Dihydrolipoyllysine-residue (2-methylpropanoyl)transferase] S-(2-methylpropanoyl)dihydrolipoyllysine (R02662, EC 2.3.1.168). Catalysed by 2-oxoisovalerate dehydrogenase E2 component (dihydrolipoyl transacylase): dbt.
  2-Methylpropanoyl-CoA => 2-Methylprop-2-enoyl-CoA. 2-Methylpropanoyl-CoA + Acceptor <=> 2-Methylprop-2-enoyl-CoA + Reduced acceptor (R02661, EC 1.3.8.1, 1.3.8.5, 1.3.8.7, 1.3.99.-). Catalysed by butyryl-CoA dehydrogenase: acads; acyl-CoA dehydrogenase: acadm; short-chain 2-methylacyl-CoA dehydrogenase: acadsb; isobutyryl-CoA dehydrogenase: acad8 (117772736).
  2-Methylprop-2-enoyl-CoA => (S)-3-Hydroxyisobutyryl-CoA. 2-Methylprop-2-enoyl-CoA + H2O <=> (S)-3-Hydroxyisobutyryl-CoA (R04224, EC 4.2.1.17). Catalysed by enoyl-CoA hydratase: echs1; enoyl-CoA hydratase / 3-hydroxyacyl-CoA dehydrogenase / 3,2-trans-enoyl-CoA isomerase: ehhadh; enoyl-CoA hydratase / long-chain 3-hydroxyacyl-CoA dehydrogenase: hadhab.
  (S)-3-Hydroxyisobutyryl-CoA => (S)-3-Hydroxyisobutyrate. (S)-3-Hydroxyisobutyryl-CoA + H2O <=> CoA + (S)-3-Hydroxyisobutyrate (R05064, EC 3.1.2.4). Catalysed by 3-hydroxyisobutyryl-CoA hydrolase: hibch (117755150).
  (S)-3-Hydroxyisobutyrate <=> (S)-Methylmalonate semialdehyde. (S)-3-Hydroxyisobutyrate + NAD+ <=> (S)-Methylmalonate semialdehyde + NADH + H+ (R05066, EC 1.1.1.31). Catalysed by 3-hydroxyisobutyrate dehydrogenase: hibadha (117770226), hibadhb (117776358).
  (S)-Methylmalonate semialdehyde => Methylmalonate. (S)-Methylmalonate semialdehyde + NAD+ + H2O <=> Methylmalonate + NADH + H+ (R03869, EC 1.2.1.3). Catalysed by aldehyde dehydrogenase (NAD+): aldh16a1 (117766166), 117773416, aldh3a2b (117774509), 117776925; aldehyde dehydrogenase family 9 member A1: aldh9a1a.1 (117759770), aldh9a1b (117778156); aldehyde dehydrogenase family 7 member A1: aldh7a1 (117760379).
  Methylmalonate => (R)-Methylmalonyl-CoA. Methylmalonate + CoA + ATP <=> (R)-Methylmalonyl-CoA + AMP + Diphosphate (R03383, EC 6.2.1.-). Catalysed by malonyl-CoA/methylmalonyl-CoA synthetase: acsf3 (117757849).
  (S)-Methylmalonate semialdehyde => Methylmalonate. Methylmalonate + Hydrogen peroxide <=> (S)-Methylmalonate semialdehyde + Oxygen + H2O (R03871, EC 1.2.3.1). Catalysed by aldehyde oxidase: aox6 (117778377), aox5 (117778544).
  3-Methylcrotonyl-CoA <=> 3-Hydroxyisovaleryl-CoA. 3-Hydroxyisovaleryl-CoA <=> 3-Methylcrotonyl-CoA + H2O (R04137, EC 4.2.1.17). Catalysed by enoyl-CoA hydratase: echs1; enoyl-CoA hydratase / 3-hydroxyacyl-CoA dehydrogenase / 3,2-trans-enoyl-CoA isomerase: ehhadh; enoyl-CoA hydratase / long-chain 3-hydroxyacyl-CoA dehydrogenase: hadhab.
  Acetoacetate <=> Acetoacetyl-CoA. Succinyl-CoA + Acetoacetate <=> Succinate + Acetoacetyl-CoA (R00410, EC 2.8.3.5). Catalysed by 3-oxoacid CoA-transferase: oxct1a (117767500).
  Acetoacetate => Acetoacetyl-CoA. ATP + Acetoacetate + CoA <=> AMP + Diphosphate + Acetoacetyl-CoA (R01357, EC 6.2.1.16). Catalysed by acetoacetyl-CoA synthetase: aacs (117768256).
  L-Valine <=> 3-Methyl-2-oxobutanoic acid. L-Valine + 2-Oxoglutarate <=> 3-Methyl-2-oxobutanoic acid + L-Glutamate (R01214, EC 2.6.1.42). Catalysed by branched-chain amino acid aminotransferase: bcat1, 117765931.
  (R)-3-Amino-2-methylpropanoate <=> 2-Methyl-3-oxopropanoate. (R)-3-Amino-2-methylpropanoate + Pyruvate <=> 2-Methyl-3-oxopropanoate + L-Alanine (R02050, EC 2.6.1.40). Catalysed by alanine-glyoxylate transaminase / (R)-3-amino-2-methylpropionate-pyruvate transaminase: agxt2 (117771680).
  2-Methyl-3-oxopropanoate => Propanoyl-CoA. 2-Methyl-3-oxopropanoate + CoA + NAD+ <=> Propanoyl-CoA + CO2 + NADH + H+ (R00922, EC 1.2.1.27). Catalysed by malonate-semialdehyde dehydrogenase (acetylating) / methylmalonate-semialdehyde dehydrogenase: aldh6a1 (117756140), 117758403.
  L-Isoleucine => (S)-3-Methyl-2-oxopentanoic acid. L-Isoleucine + H2O + Oxygen <=> (S)-3-Methyl-2-oxopentanoic acid + Ammonia + Hydrogen peroxide (R02197, EC 1.4.3.2). Catalysed by L-amino-acid oxidase: 117752108, 117752109, 117752194, il4i1 (117772864).
  L-Isoleucine <=> (S)-3-Methyl-2-oxopentanoic acid. L-Isoleucine + 2-Oxoglutarate <=> (S)-3-Methyl-2-oxopentanoic acid + L-Glutamate (R02199, EC 2.6.1.42). Catalysed by branched-chain amino acid aminotransferase: bcat1, 117765931.
  L-3-Aminoisobutanoate <=> (S)-Methylmalonate semialdehyde. L-3-Aminoisobutanoate + 2-Oxoglutarate <=> (S)-Methylmalonate semialdehyde + L-Glutamate (R04188, EC 2.6.1.22). Catalysed by 4-aminobutyrate aminotransferase / (S)-3-amino-2-methylpropionate transaminase: abat (117767007).

## Compounds on the reference map, across all species
Acetyl-CoA; Thiamin diphosphate; Succinyl-CoA; Propanoyl-CoA; L-Leucine; 3-Methyl-2-oxobutanoic acid; Acetoacetate; L-Valine; 4-Methyl-2-oxopentanoate; Acetoacetyl-CoA; 2-Methyl-3-oxopropanoate; (S)-3-Hydroxy-3-methylglutaryl-CoA; L-Isoleucine; 2-Methylpropanoyl-CoA; (S)-3-Methyl-2-oxopentanoic acid; (S)-Methylmalonyl-CoA; (R)-3-Amino-2-methylpropanoate; (R)-Methylmalonyl-CoA; Methylmalonate; 3-Methylbutanoyl-CoA; 3-Methylcrotonyl-CoA; 3-Methylglutaconyl-CoA; L-3-Aminoisobutanoate; 2-Methylacetoacetyl-CoA; 2-Methylbut-2-enoyl-CoA; 2-Methylprop-2-enoyl-CoA; (2S,3S)-3-Hydroxy-2-methylbutanoyl-CoA; Branched chain fatty acid; 3-Hydroxyisovaleryl-CoA; (S)-3-Hydroxyisobutyryl-CoA; (S)-3-Hydroxyisobutyrate; (S)-Methylmalonate semialdehyde; Enzyme N6-(lipoyl)lysine; Enzyme N6-(dihydrolipoyl)lysine; 3-Methyl-1-hydroxybutyl-ThPP; [Dihydrolipoyllysine-residue (2-methylpropanoyl)transferase] S-(3-methylbutanoyl)dihydrolipoyllysine; 2-Methyl-1-hydroxypropyl-ThPP; [Dihydrolipoyllysine-residue (2-methylpropanoyl)transferase] S-(2-methylpropanoyl)dihydrolipoyllysine; 2-Methyl-1-hydroxybutyl-ThPP; [Dihydrolipoyllysine-residue (2-methylpropanoyl)transferase] S-(2-methylbutanoyl)dihydrolipoyllysine; (S)-2-Methylbutanoyl-CoA; 3-Hydroxyisovalerate

## Modules complete in this genome
  Leucine degradation, leucine => acetoacetate + acetyl-CoA (M00036)
  Propanoyl-CoA metabolism, propanoyl-CoA => succinyl-CoA (M00741)

## Related pathways
  Citrate cycle (TCA cycle); Pyrimidine metabolism; Valine, leucine and isoleucine biosynthesis; Propanoate metabolism; Terpenoid backbone biosynthesis
